FAD biosynthesis in Roseiflexus castenholzii DSM 13941

Class: Cofactor biosynthesis. Proteins placed by automatic annotation (unreviewed entries).

Sub-pathway: FAD from FMN
Step 1 of 1: FAD synthase (EC 2.7.7.2); riboflavin kinase (EC 2.7.1.26). Genes: Rcas_1127 (A7NIC6)
  FMN + ATP + H(+) = FAD + diphosphate [RHEA:17237]
  riboflavin + ATP = FMN + ADP + H(+) [RHEA:14357]
